Protein translocation > peroxisome > importomer translocation system > receptor export system > Pex1-Pex6 subcomplex > component Pex6
Chenopodium quinoa, MapMan bin assignment (PLAZA 5.0)

Identifier: 23.4.1.5.1.2
Parent bin: Protein translocation > peroxisome > importomer translocation system > receptor export system > Pex1-Pex6 subcomplex

Genes assigned to this bin (2):
- LOC110693640 (peroxisome biogenesis protein 6-like)
- LOC110706935 (peroxisome biogenesis protein 6-like)
